# Pyrimidine metabolism - Crystallibacter crystallopoietes
KEGG pathway acry00240
Organism: Crystallibacter crystallopoietes (Prokaryotes > Bacteria > Actinomycetota > Crystallibacter)
Projected from a reference pathway through KEGG orthologs, so not all of it need apply to this organism.
Class: Metabolism > Nucleotide metabolism

Pyrimidine deoxyribonucleotide biosynthesis, UDP => dTTP (module M00938, complete in this genome):
1. UDP => dUDP. dUDP + Thioredoxin disulfide + H2O <=> Thioredoxin + UDP (R02018, EC 1.17.4.1). Catalysed by ribonucleoside-diphosphate reductase alpha chain: AC20117_19480; ribonucleoside-diphosphate reductase beta chain: AC20117_19475.
2. dUDP <=> dUTP. ATP + dUDP <=> ADP + dUTP (R02331, EC 2.7.4.6). Catalysed by nucleoside-diphosphate kinase: AC20117_19575.
3. dUTP => dUMP. dUTP + H2O <=> dUMP + Diphosphate (R02100, EC 3.6.1.23). Catalysed by dUTP diphosphatase: AC20117_17600.
4. dUMP => dTMP. dUMP + 5,10-Methylenetetrahydrofolate <=> Dihydrofolate + dTMP (R02101, EC 2.1.1.45). Catalysed by thymidylate synthase: AC20117_01810.
5. dTMP => dTDP. ATP + dTMP <=> ADP + dTDP (R02094, EC 2.7.4.9). Catalysed by dTMP kinase: AC20117_03280, AC20117_10285.
6. dTDP <=> dTTP. ATP + dTDP <=> ADP + dTTP (R02093, EC 2.7.4.6). Catalysed by nucleoside-diphosphate kinase: AC20117_19575.

Pyrimidine ribonucleotide biosynthesis, UMP => UDP/UTP,CDP/CTP (module M00052, complete in this genome):
1. UMP <=> UDP. ATP + UMP <=> ADP + UDP (R00158, EC 2.7.4.22). Catalysed by uridylate kinase: AC20117_16425.
2. UDP <=> UTP. ATP + UDP <=> ADP + UTP (R00156, EC 2.7.4.6). Catalysed by nucleoside-diphosphate kinase: AC20117_19575.
3. UTP => CTP. ATP + UTP + Ammonia <=> ADP + Orthophosphate + CTP (R00571, EC 6.3.4.2). Catalysed by CTP synthase: AC20117_17060. Alternatively: ATP + UTP + L-Glutamine + H2O <=> ADP + Orthophosphate + CTP + L-Glutamate (R00573, EC 6.3.4.2). Catalysed by CTP synthase: AC20117_17060.
4. CTP <=> CDP. ATP + CDP <=> ADP + CTP (R00570, EC 2.7.4.6). Catalysed by nucleoside-diphosphate kinase: AC20117_19575.

Deoxyribonucleotide biosynthesis, ADP/GDP/CDP/UDP => dATP/dGTP/dCTP/dUTP (module M00053, complete in this genome):
1. ADP => dADP. dADP + Thioredoxin disulfide + H2O <=> Thioredoxin + ADP (R02017, EC 1.17.4.1). Catalysed by ribonucleoside-diphosphate reductase alpha chain: AC20117_19480; ribonucleoside-diphosphate reductase beta chain: AC20117_19475.
2. dADP => dATP. ATP + dADP <=> ADP + dATP (R01137, EC 2.7.4.6). Catalysed by nucleoside-diphosphate kinase: AC20117_19575.
3. New starting compound: GDP => dGDP. dGDP + Thioredoxin disulfide + H2O <=> GDP + Thioredoxin (R02019, EC 1.17.4.1). Catalysed by ribonucleoside-diphosphate reductase alpha chain: AC20117_19480; ribonucleoside-diphosphate reductase beta chain: AC20117_19475.
4. dGDP => dGTP. ATP + dGDP <=> ADP + dGTP (R01857, EC 2.7.4.6). Catalysed by nucleoside-diphosphate kinase: AC20117_19575.
5. New starting compound: CDP => dCDP. dCDP + Thioredoxin disulfide + H2O <=> Thioredoxin + CDP (R02024, EC 1.17.4.1). Catalysed by ribonucleoside-diphosphate reductase alpha chain: AC20117_19480; ribonucleoside-diphosphate reductase beta chain: AC20117_19475.
6. dCDP <=> dCTP. ATP + dCDP <=> ADP + dCTP (R02326, EC 2.7.4.6). Catalysed by nucleoside-diphosphate kinase: AC20117_19575.
7. New starting compound: UDP => dUDP. Reaction R02018 (AC20117_19480, AC20117_19475), as in step 1 of module M00938.
8. dUDP <=> dUTP. Reaction R02331 (AC20117_19575), as in step 2 of module M00938.

De novo pyrimidine biosynthesis, glutamine (+ PRPP) => UMP (module M00051, partly present):
1. L-Glutamine => Carbamoyl phosphate. 2 ATP + L-Glutamine + HCO3- + H2O <=> 2 ADP + Orthophosphate + L-Glutamate + Carbamoyl phosphate (R00575, EC 6.3.5.5). Catalysed by carbamoyl-phosphate synthase large subunit: AC20117_19105; carbamoyl-phosphate synthase small subunit: AC20117_19110.
2. Carbamoyl phosphate => N-Carbamoyl-L-aspartate. Carbamoyl phosphate + L-Aspartate <=> Orthophosphate + N-Carbamoyl-L-aspartate (R01397, EC 2.1.3.2). Catalysed by aspartate carbamoyltransferase catalytic subunit: AC20117_19125.
3. N-Carbamoyl-L-aspartate <=> (S)-Dihydroorotate. (S)-Dihydroorotate + H2O <=> N-Carbamoyl-L-aspartate (R01993, EC 3.5.2.3). Catalysed by dihydroorotase: AC20117_19120.
4. (S)-Dihydroorotate <=> Orotate. (S)-Dihydroorotate + Quinone <=> Orotate + Hydroquinone (R01868, EC 1.3.5.2). Catalysed by dihydroorotate dehydrogenase: AC20117_18920.
5. Orotate + 5-Phospho-alpha-D-ribose 1-diphosphate <=> Orotidine 5'-phosphate. Orotidine 5'-phosphate + Diphosphate <=> Orotate + 5-Phospho-alpha-D-ribose 1-diphosphate (R01870, EC 2.4.2.10). Catalysed by orotate phosphoribosyltransferase: AC20117_08270.
6. Orotidine 5'-phosphate => UMP. Orotidine 5'-phosphate <=> UMP + CO2 (R00965, EC 4.1.1.23). Catalysed by orotidine-5'-phosphate decarboxylase: AC20117_19100.

Pyrimidine degradation, uracil => beta-alanine, thymine => 3-aminoisobutanoate (module M00046, partly present):
1. Uracil <=> 5,6-Dihydrouracil. Reaction R00978 or R00977. No gene is listed for this step.
2. 5,6-Dihydrouracil <=> 3-Ureidopropionate. 5,6-Dihydrouracil + H2O <=> 3-Ureidopropionate (R02269, EC 3.5.2.2). Catalysed by dihydropyrimidinase: AC20117_06815, AC20117_08895, AC20117_12480.
3. 3-Ureidopropionate => beta-Alanine. 3-Ureidopropionate + H2O <=> beta-Alanine + CO2 + Ammonia (R00905, EC 3.5.1.6). Catalysed by beta-ureidopropionase: AC20117_12475; beta-ureidopropionase / N-carbamoyl-L-amino-acid hydrolase: AC20117_08795, AC20117_08880, AC20117_08905, AC20117_12110, AC20117_16255.
4. New starting compound: Thymine <=> (R)-5,6-Dihydrothymine. Reaction R01415 or R11026. No gene is listed for this step.
5. (R)-5,6-Dihydrothymine <=> (R)-3-Ureidoisobutyrate. (R)-5,6-Dihydrothymine + H2O <=> (R)-3-Ureidoisobutyrate (R03055, EC 3.5.2.2). Catalysed by dihydropyrimidinase: AC20117_06815, AC20117_08895, AC20117_12480.
6. (R)-3-Ureidoisobutyrate => (R)-3-Amino-2-methylpropanoate. (R)-3-Ureidoisobutyrate + H2O <=> (R)-3-Amino-2-methylpropanoate + CO2 + Ammonia (R04666, EC 3.5.1.6). Catalysed by beta-ureidopropionase: AC20117_12475; beta-ureidopropionase / N-carbamoyl-L-amino-acid hydrolase: AC20117_08795, AC20117_08880, AC20117_08905, AC20117_12110, AC20117_16255.

Further reactions:
  Uracil => (Z)-3-Ureidoacrylate peracid. Uracil + Reduced FMN + Oxygen <=> (Z)-3-Ureidoacrylate peracid + FMN (R09936, EC 1.14.99.46). Catalysed by flavin reductase: AC20117_15230.
  3-Oxopropanoate => 3-Hydroxypropanoate. 3-Hydroxypropanoate + NADP+ <=> 3-Oxopropanoate + NADPH + H+ (R09289, EC 1.1.1.-). Catalysed by 3-hydroxypropanoate dehydrogenase: AC20117_07625.
  Uracil => UMP. UMP + Diphosphate <=> Uracil + 5-Phospho-alpha-D-ribose 1-diphosphate (R00966, EC 2.4.2.9). Catalysed by uracil phosphoribosyltransferase: AC20117_10140; pyrimidine operon attenuation protein / uracil phosphoribosyltransferase: AC20117_19130.
  UMP => Uridine. UMP + H2O <=> Uridine + Orthophosphate (R00963, EC 3.1.3.5). Catalysed by 5'-nucleotidase: AC20117_08280; 5'/3'-nucleotidase: AC20117_15360.
  dUMP => dUDP. ATP + dUMP <=> ADP + dUDP (R02098, EC 2.7.4.9). Catalysed by dTMP kinase: AC20117_03280, AC20117_10285.
  dUMP => Deoxyuridine. dUMP + H2O <=> Deoxyuridine + Orthophosphate (R02102, EC 3.1.3.5). Catalysed by 5'-nucleotidase: AC20117_08280; 5'/3'-nucleotidase: AC20117_15360.
  Deoxyuridine => dUMP. ATP + Deoxyuridine <=> ADP + dUMP (R02099, EC 2.7.1.21). Catalysed by thymidine kinase: AC20117_08315.
  Deoxyuridine <=> Uracil. Deoxyuridine + Orthophosphate <=> Uracil + 2-Deoxy-D-ribose 1-phosphate (R02484, EC 2.4.2.4). Catalysed by thymidine phosphorylase: AC20117_13745.
  dTMP => Thymidine. dTMP + H2O <=> Thymidine + Orthophosphate (R01569, EC 3.1.3.5). Catalysed by 5'-nucleotidase: AC20117_08280; 5'/3'-nucleotidase: AC20117_15360.
  Thymidine => dTMP. ATP + Thymidine <=> ADP + dTMP (R01567, EC 2.7.1.21). Catalysed by thymidine kinase: AC20117_08315.
  Thymidine <=> Thymine + 2-Deoxy-D-ribose 1-phosphate. Thymidine + Orthophosphate <=> Thymine + 2-Deoxy-D-ribose 1-phosphate (R01570, EC 2.4.2.4). Catalysed by thymidine phosphorylase: AC20117_13745.
  dTTP => dTMP. dTTP + H2O <=> dTMP + Diphosphate (R11323, EC 3.6.1.-). Catalysed by nucleoside triphosphate pyrophosphatase: AC20117_16015.
  UTP => UMP. UTP + H2O <=> UMP + Diphosphate (R00662, EC 3.6.1.-). Catalysed by nucleoside triphosphate pyrophosphatase: AC20117_16015.
  CTP => CMP. CTP + H2O <=> CMP + Diphosphate (R00515, EC 3.6.1.-). Catalysed by nucleoside triphosphate pyrophosphatase: AC20117_16015.
  Cytosine => Uracil. Cytosine + H2O <=> Uracil + Ammonia (R00974, EC 3.5.4.1). Catalysed by cytosine/creatinine deaminase: AC20117_10955.
  CMP => Cytidine. CMP + H2O <=> Cytidine + Orthophosphate (R00511, EC 3.1.3.5). Catalysed by 5'-nucleotidase: AC20117_08280; 5'/3'-nucleotidase: AC20117_15360.
  CMP <=> CDP. ATP + CMP <=> ADP + CDP (R00512, EC 2.7.4.25). Catalysed by CMP/dCMP kinase: AC20117_17145.
  dCMP => Deoxycytidine. dCMP + H2O <=> Deoxycytidine + Orthophosphate (R01664, EC 3.1.3.5). Catalysed by 5'-nucleotidase: AC20117_08280; 5'/3'-nucleotidase: AC20117_15360.
  dCMP <=> dCDP. ATP + dCMP <=> ADP + dCDP (R01665, EC 2.7.4.25). Catalysed by CMP/dCMP kinase: AC20117_17145.
  2'-Deoxy-5-hydroxymethylcytidine-5'-diphosphate => 2'-Deoxy-5-hydroxymethylcytidine-5'-triphosphate. 2'-Deoxy-5-hydroxymethylcytidine-5'-diphosphate + ATP <=> 2'-Deoxy-5-hydroxymethylcytidine-5'-triphosphate + ADP (R00139, EC 2.7.4.6). Catalysed by nucleoside-diphosphate kinase: AC20117_19575.
  Deoxycytidine => Deoxyuridine. Deoxycytidine + H2O <=> Deoxyuridine + Ammonia (R02485, EC 3.5.4.5). Catalysed by cytidine deaminase: AC20117_13740.
  dCTP => dUTP. dCTP + H2O <=> dUTP + Ammonia (R02325, EC 3.5.4.13). Catalysed by dCTP deaminase: AC20117_03000.
  Cytidine => Uridine. Cytidine + H2O <=> Uridine + Ammonia (R01878, EC 3.5.4.5). Catalysed by cytidine deaminase: AC20117_13740.
  5-Methylcytosine => Thymine. 5-Methylcytosine + H2O <=> Thymine + Ammonia (R01411, EC 3.5.4.1). Catalysed by cytosine/creatinine deaminase: AC20117_10955.
  3'-UMP => Uridine. 3'-UMP + H2O <=> Uridine + Orthophosphate (R01877, EC 3.1.3.6). Catalysed by 5'/3'-nucleotidase: AC20117_15360.
  3'-CMP => Cytidine. 3'-CMP + H2O <=> Cytidine + Orthophosphate (R02370, EC 3.1.3.6). Catalysed by 5'/3'-nucleotidase: AC20117_15360.

Modules complete in this genome:
  Pyrimidine ribonucleotide biosynthesis, UMP => UDP/UTP,CDP/CTP (M00052)
  Deoxyribonucleotide biosynthesis, ADP/GDP/CDP/UDP => dATP/dGTP/dCTP/dUTP (M00053)
  Pyrimidine deoxyribonucleotide biosynthesis, UDP => dTTP (M00938)
